Protein biosynthesis > aminoacyl-tRNA synthetase activities > alanine-tRNA ligase
Carpinus fangiana, MapMan bin assignment (PLAZA 5.0)

Identifier: 17.2.1
Parent bin: Protein biosynthesis > aminoacyl-tRNA synthetase activities

Genes assigned to this bin (2):
- Cfa005345
- Cfa015943
